MapMan bin: Chromatin organisation > post-translational histone modification > histone methylation > JmjC-domain histone demethylase activities > histone demethylase (JMJD6)
Species: Physcomitrium patens
Database: MapMan bin assignment (MapMan store resource 542)
Identifier: 12.3.1.4.4
Parent bin: Chromatin organisation > post-translational histone modification > histone methylation > JmjC-domain histone demethylase activities

Genes assigned to this bin (3):
- pp3c11_17580v3.1
- pp3c23_15970v3.1
- pp3c7_15150v3.1
